Fatty acid biosynthesis in Lutimaribacter pacificus

Class: Lipid metabolism. Proteins placed by automatic annotation (unreviewed entries).

Member: enoyl-[acyl-carrier-protein] reductase (NADH) (EC 1.3.1.9). Genes: SAMN05444142_1011086 (A0A1H0AF29), SAMN05444142_103372 (A0A1H0J7U8), SAMN05444142_11345 (A0A1H0MK38)
  a 2,3-saturated acyl-[ACP] + NAD(+) = a (2E)-enoyl-[ACP] + NADH + H(+) [RHEA:10240]
Member: beta-ketoacyl-[acyl-carrier-protein] synthase III (EC 2.3.1.180). Genes: fabH (SAMN05444142_103109, A0A1H0LMH5)
  malonyl-[ACP] + acetyl-CoA + H(+) = 3-oxobutanoyl-[ACP] + CO2 + CoA [RHEA:12080]
Member: 3-hydroxyacyl-[acyl-carrier-protein] dehydratase (EC 4.2.1.59). Genes: SAMN05444142_103375 (A0A1H0J6W2)
  a (3R)-hydroxyacyl-[ACP] = a (2E)-enoyl-[ACP] + H2O [RHEA:13097]
Member: 3-oxoacyl-[acyl-carrier-protein] reductase (EC 1.1.1.100). Genes: SAMN05444142_101982 (A0A1H0ANW1)
  a (3R)-hydroxyacyl-[ACP] + NADP(+) = a 3-oxoacyl-[ACP] + NADPH + H(+) [RHEA:17397]
Member: beta-ketoacyl-[acyl-carrier-protein] synthase I (EC 2.3.1.41); beta-ketoacyl-[acyl-carrier-protein] synthase II (EC 2.3.1.179). Genes: SAMN05444142_101986 (A0A1H0ANM6)
  a fatty acyl-[ACP] + malonyl-[ACP] + H(+) = a 3-oxoacyl-[ACP] + holo-[ACP] + CO2 [RHEA:22836]
  (9Z)-hexadecenoyl-[ACP] + malonyl-[ACP] + H(+) = 3-oxo-(11Z)-octadecenoyl-[ACP] + holo-[ACP] + CO2 [RHEA:55040]
Other members. Genes: acpP (SAMN05444142_101983, A0A1H0ANM1), SAMN05444142_101854 (A0A1H0AYN1), SAMN05444142_10820 (A0A1H0L8G5)
